Anaplerotic Reactions in Thermobifida halotolerans YIM 90462
Subsystem of EMBL GEMs Thermobifida halotolerans YIM 90462, a genome-scale metabolic model of Thermobifida halotolerans YIM 90462. It holds 7 reactions and 8 genes.
The model file names no subsystems; reactions are grouped by the subsystem or pathway that their identifiers have in BiGG, VMH, KEGG or MetaCyc, so a group may be only a fragment of its pathway.

1. Isocitrate lyase (ICL), EC 4.1.3.1
   Isocitrate => Glyoxylate + Succinate  (cytosol)
   Genes: WP_068693005.1

2. Malic enzyme (NAD) (ME1), EC 1.1.1.39
   L-Malate + NAD+ => CO2 + NADH + Pyruvate  (cytosol)
   Genes: WP_068687575.1

3. Malic enzyme (NADP) (ME2), EC 1.1.1.40
   L-Malate + NADP+ => CO2 + NADPH + Pyruvate  (cytosol)
   Genes: WP_068687575.1 or WP_068692295.1

4. Inorganic diphosphatase (PPA), EC 3.6.1.1
   H2O + Diphosphate => H+ + 2 Phosphate  (cytosol)
   Genes: WP_068687455.1 or WP_068687459.1 or WP_068691163.1

5. Inorganic triphosphatase (PPA2), EC 3.6.1.25
   H2O + Inorganic triphosphate => H+ + Phosphate + Diphosphate  (cytosol)
   Genes: WP_068687459.1

6. Phosphoenolpyruvate carboxylase (PPC), EC 4.1.1.31
   CO2 + H2O + Phosphoenolpyruvate => H+ + Oxaloacetate + Phosphate  (cytosol)
   Genes: WP_068693291.1

7. Phosphoenolpyruvate carboxykinase (PPCK), EC 4.1.1.49
   ATP + Oxaloacetate => ADP + CO2 + Phosphoenolpyruvate  (cytosol)
   Genes: WP_068692692.1